Organism: Aegilops tauschii
Source: MapMan bin assignment (PLAZA 5.0)

Genes assigned to this bin (3):
- AET1Gv20470300
- AET3Gv20017400
- AET4Gv20045200

MapMan bin: Photosynthesis > photophosphorylation > cytochrome b6/f complex > apocytochrome b component PetB
Identifier: 1.1.2.2
Parent bin: Photosynthesis > photophosphorylation > cytochrome b6/f complex
